EMBL GEMs Actinocatenispora sera NRRL B 24477: Other Amino Acid Metabolism
Organism: Actinocatenispora sera NRRL B 24477
3 reactions and 2 genes.
The model file names no subsystems; reactions are grouped by the subsystem or pathway that their identifiers have in BiGG, VMH, KEGG or MetaCyc, so a group may be only a fragment of its pathway.

1. Amidase, EC 3.5.1.4
   H2O + Acetamide -> Acetate + Ammonium  (cytosol)
   Genes: WP_030444901.1

2. D amino acid oxidase, EC 1.4.3.3
   D-Alanine + H2O + O2 -> Hydrogen peroxide + Ammonium + Pyruvate  (cytosol)
   Genes: WP_084130926.1

3. NH4OH dissociation
   H+ + Ammonium hydroxide <-> H2O + Ammonium  (cytosol)